Fatty acid beta-oxidation in Diaporthe ampelina

Class: Lipid metabolism. Proteins placed by automatic annotation (unreviewed entries).

Member: enoyl-CoA hydratase 2 (EC 4.2.1.119); (3R)-hydroxyacyl-CoA dehydrogenase (EC 1.1.1.n12). Genes: UCDDA912_g03100 (A0A0G2HPQ8)
  a (3R)-3-hydroxyacyl-CoA = a (2E)-enoyl-CoA + H2O [RHEA:26526]
  a (3R)-3-hydroxyacyl-CoA + NAD(+) = a 3-oxoacyl-CoA + NADH + H(+) [RHEA:32711]
Other members. Genes: UCDDA912_g06343 (A0A0G2HET7)
